Organism: Mangrovivirga cuniculi R1DC9, genome GCF_005166025.1 (Bacteroidota); 6 of 8 orthologous groups of one pathway present.

- PlsB, Glycerol-3-phosphate O-acyltransferase (COG2937; EC 2.3.1.15): DCC35_RS16720 (WP_137092683.1, 563 aa)
- PlsC, 1-acyl-sn-glycerol-3-phosphate acyltransferase (COG0204; EC 2.3.1.51): DCC35_RS07890 (WP_137090268.1, 344 aa), DCC35_RS11605 (WP_137090961.1, 193 aa), DCC35_RS17925 (WP_137092096.1, 253 aa)
- CdsA, CDP-diglyceride synthetase (COG0575; EC 2.7.7.41): DCC35_RS01470 (WP_137089113.1, 276 aa)
- Cls, Phosphatidylserine/phosphatidylglycerophosphate/cardiolipin synthase (COG1502; EC 2.7.8.8): DCC35_RS07500 (WP_137090200.1, 490 aa)
- Psd, Phosphatidylserine decarboxylase (COG0688; EC 4.1.1.65): DCC35_RS01480 (WP_137089115.1, 218 aa)
- PgpB, Membrane-associated phospholipid phosphatase (COG0671; EC 3.1.3.27): DCC35_RS15445 (WP_137091658.1, 194 aa)
Not found in this genome: PgsA (COG0558), PgpA (COG1267)

Pathway or system: Phospholipid biosynthesis.
